Selenocysteinyl-tRNA(Sec) biosynthesis in Natronorubrum thiooxidans

Class: Aminoacyl-tRNA biosynthesis. Proteins placed by automatic annotation (unreviewed entries).

Sub-pathway: L-seryl-tRNA(Sec) from L-serine and tRNA(Sec)
Step 1 of 1: serine--tRNA ligase (EC 6.1.1.11). Genes: serS (SAMN05421752_110149, A0A1N7G9K4)
  tRNA(Sec) + L-serine + ATP = L-seryl-tRNA(Sec) + AMP + diphosphate + H(+) [RHEA:42580]
  tRNA(Ser) + L-serine + ATP = L-seryl-tRNA(Ser) + AMP + diphosphate + H(+) [RHEA:12292]
